Organism: Pan troglodytes. Proteins placed by automatic annotation (unreviewed entries).

Member: tRNA (guanine(46)-N(7))-methyltransferase (EC 2.1.1.33). Genes: METTL1 (H2Q6C5)
  guanosine(46) in tRNA + S-adenosyl-L-methionine = N(7)-methylguanosine(46) in tRNA + S-adenosyl-L-homocysteine [RHEA:42708]
Other members. Genes: WDR4 (H2QL33), METTL1 (A0ACM8R518)

Pathway: N(7)-methylguanine-tRNA biosynthesis (trna modification) in Pan troglodytes.
